Amino acid metabolism > biosynthesis > shikimate family > shikimate pathway > 3-dehydroquinate synthase
Brachypodium distachyon, MapMan bin assignment (PLAZA 5.0)

Identifier: 4.1.5.1.2
Parent bin: Amino acid metabolism > biosynthesis > shikimate family > shikimate pathway

Genes assigned to this bin (2):
- LOC100834447 (3-dehydroquinate synthase, chloroplastic)
- LOC100834750 (3-dehydroquinate synthase, chloroplastic)
